Protoporphyrin-IX biosynthesis in Solanum lycopersicum

Class: Porphyrin-containing compound metabolism. Proteins placed by automatic annotation (unreviewed entries).

Sub-pathway: 5-aminolevulinate from L-glutamyl-tRNA(Glu)
Step 1 of 2: glutamyl-tRNA reductase (EC 1.2.1.70). Genes: LOC101252440 (A0A3Q7ERP6), Solyc04g076870.3 (A0A3Q7G876)
  (S)-4-amino-5-oxopentanoate + tRNA(Glu) + NADP(+) = L-glutamyl-tRNA(Glu) + NADPH + H(+) [RHEA:12344]
Step 2 of 2: glutamate-1-semialdehyde 2,1-aminomutase (EC 5.4.3.8). Genes: GSA-AT (A0A3Q7FYH4)
  (S)-4-amino-5-oxopentanoate = 5-aminolevulinate [RHEA:14265]

Sub-pathway: coproporphyrinogen-III from 5-aminolevulinate
Step 1 of 4: porphobilinogen synthase (EC 4.2.1.24). Genes: Solyc08g069030.3 (A0A3Q7ILF6)
  2 5-aminolevulinate = porphobilinogen + 2 H2O + H(+) [RHEA:24064]
Step 3 of 4: uroporphyrinogen-III synthase (EC 4.2.1.75). Genes: Solyc04g079320.3 (A0A3Q7GAE5)
  hydroxymethylbilane = uroporphyrinogen III + H2O [RHEA:18965]
Step 4 of 4: uroporphyrinogen decarboxylase (EC 4.1.1.37). Genes: LOC101250511 (A0A3Q7GR78), LOC101260578 (A0A3Q7IBR0)
  uroporphyrinogen III + 4 H(+) = coproporphyrinogen III + 4 CO2 [RHEA:19865]

Sub-pathway: protoporphyrinogen-IX from coproporphyrinogen-III (O2 route)
Step 1 of 1: coproporphyrinogen oxidase (EC 1.3.3.3). Genes: Solyc10g005110.3 (A0A3Q7I9A2)
  coproporphyrinogen III + O2 + 2 H(+) = protoporphyrinogen IX + 2 CO2 + 2 H2O [RHEA:18257]

Sub-pathway: protoporphyrin-IX from protoporphyrinogen-IX
Step 1 of 1: protoporphyrinogen oxidase (EC 1.3.3.4). Genes: LOC101259974 (A0A3Q7EHA7), Solyc03g005080.3 (A0A3Q7FEP9)
  protoporphyrinogen IX + 3 O2 = protoporphyrin IX + 3 H2O2 [RHEA:25576]

Not placed at a step:
Other members. Genes: LOC101257684 (A0A3Q7HGD7)
